Organism: Leptolyngbya iicbica LK. Proteins placed by automatic annotation (unreviewed entries).

Member: glucosamine-1-phosphate N-acetyltransferase (EC 2.3.1.157); UDP-N-acetylglucosamine diphosphorylase (EC 2.7.7.23). Genes: glmU (DYY88_13955, A0A4Q7EAX6)
  alpha-D-glucosamine 1-phosphate + acetyl-CoA = N-acetyl-alpha-D-glucosamine 1-phosphate + CoA + H(+) [RHEA:13725]
  N-acetyl-alpha-D-glucosamine 1-phosphate + UTP + H(+) = UDP-N-acetyl-alpha-D-glucosamine + diphosphate [RHEA:13509]
Member: UDP-3-O-(3-hydroxymyristoyl)glucosamine N-acyltransferase (EC 2.3.1.191). Genes: lpxD (DYY88_22545, A0A4Q7DZU7), lpxD (DYY88_22550, A0A4Q7E153)
  a UDP-3-O-[(3R)-3-hydroxyacyl]-alpha-D-glucosamine + a (3R)-hydroxyacyl-[ACP] = a UDP-2-N,3-O-bis[(3R)-3-hydroxyacyl]-alpha-D-glucosamine + holo-[ACP] + H(+) [RHEA:53836]

Pathway: LPS lipid A biosynthesis (bacterial outer membrane biogenesis) in Leptolyngbya iicbica LK.
